Acarbose and validamycin biosynthesis - Methylobacterium oryzae
KEGG pathway mor00525
Organism: Methylobacterium oryzae (Prokaryotes > Bacteria > Alphaproteobacteria > Methylobacterium)
Projected from a reference pathway through KEGG orthologs, so not all of it need apply to this organism.
Class: Metabolism > Biosynthesis of other secondary metabolites

## Reactions
  D-Glucose 1-phosphate => dTDP-glucose. dTTP + D-Glucose 1-phosphate <=> Diphosphate + dTDP-glucose (R02328, EC 2.7.7.24). Catalysed by glucose-1-phosphate thymidylyltransferase: rfbA (MOC_2806).
  dTDP-glucose => dTDP-4-oxo-6-deoxy-D-glucose. dTDP-glucose <=> dTDP-4-oxo-6-deoxy-D-glucose + H2O (R06513, EC 4.2.1.46). Catalysed by dTDP-glucose 4,6-dehydratase: rfbB (MOC_2808).

## Compounds on the reference map, across all species
D-Glucose 1-phosphate; dTDP-glucose; dTDP-4-amino-4,6-dideoxy-D-glucose; Acarbose; dTDP-4-oxo-6-deoxy-D-glucose; Validamycin A; 2-epi-5-epi-Valiolone; 2-epi-5-epi-Valiolone 7-phosphate; 5-epi-Valiolone 7-phosphate; 5-epi-Valiolone; 2-Keto-5-epi-valiolone; Valienone; Valienone 7-phosphate; Salbostatin; Cetoniacytone A; Validoxylamine A; alpha-D-Sedoheptulopyranose 7-phosphate; Acarbose 7IV-phosphate; 5-epi-Valiolol 7-phosphate; 1-epi-Valienol 7-phosphate; 1,7-Diphospho-1-epi-valienol; NDP-1-epi-valienol 7-phosphate; dTDP-acarviose-7-phosphate; 1-epi-Valienol 1-phosphate; NDP-1-epi-valienol; Salbostatin 6'-phosphate; Validamine 7-phosphate; Validone 7-phosphate; Validoxylamine A 7'-phosphate; 2-Amino-5-epi-valiolone; 2-Aminovalienone; Cetoniacytone B; Validamycin B; Valienol 1-phosphate; GDP-valienol; Valienol 7-phosphate

## Related pathways
  Pentose phosphate pathway; Amino sugar and nucleotide sugar metabolism
